One subsystem of EMBL GEMs Pelistega indica HM 7, a genome-scale metabolic model of Pelistega indica HM 7: 4 reactions and 3 genes.
The model file names no subsystems; reactions are grouped by the subsystem or pathway that their identifiers have in BiGG, VMH, KEGG or MetaCyc, so a group may be only a fragment of its pathway.

reaction | equation | compartment | EC | gene rule | PMID
Glutaminase | L-Glutamine + H2O -> L-Glutamate + Ammonium | periplasm | 6.3.5.5 | WP_023952363.1 | -
Glutamine synthetase | ATP + L-Glutamate + Ammonium -> ADP + L-Glutamine + H+ + Phosphate | cytosol | 6.3.1.2 | WP_023950174.1 | -
Glutaminase | L-Glutamine + H2O -> L-Glutamate + Ammonium | cytosol | 6.3.5.5 | WP_023952363.1 | -
Glutamate dehydrogenase (NADP) | L-Glutamate + H2O + NADP+ <-> 2-Oxoglutarate + H+ + NADPH + Ammonium | cytosol | 1.4.1.4 | WP_023950584.1 | -

Subsystem: Glutamate metabolism